Lipopolysaccharide Biosynthesis / Recycling in Geodermatophilus ruber DSM 45317
Subsystem of EMBL GEMs Geodermatophilus ruber DSM 45317, a genome-scale metabolic model of Geodermatophilus ruber DSM 45317. It holds 4 reactions.
The model file names no subsystems; reactions are grouped by the subsystem or pathway that their identifiers have in BiGG, VMH, KEGG or MetaCyc, so a group may be only a fragment of its pathway.

- Undecaprenyl phosphate + UDPgalactose -> UMP + Undecaprenyl-diphosphate-galactose in the cytosol. Galactosyltransferase LPS O antigen biosynthesis, no gene assigned.
- DTDP-L-rhamnose + Undecaprenyl-diphosphate-galactose -> DTDP + H+ + Undecaprenyl-diphosphate-galactose-rhamnose in the cytosol. Rhamnosyl transferase LPS O antigen biosynthesis, no gene assigned.
- GDP-D-mannose + Undecaprenyl-diphosphate-galactose-rhamnose -> GDP + H+ + Undecaprenyl-diphosphate-galactose-rhamnose-mannose in the cytosol. Mannosyl transferase LPS O antigen biosynthesis, no gene assigned.
- Undecaprenyl-diphosphate-galactose-rhamnose-mannose + CDP-abequose -> CDP + H+ + Undecaprenyl diphosphate galactose-rhamnose-mannose-abequose in the cytosol. Abequosyl transferase LPS O antigen biosynthesis, no gene assigned.